Organism: Physcomitrella patens
Source: MossCyc enzyme list, placed on PMN pathways by enzyme name (computationally predicted pathway/genome database)

Reaction steps:
1. 4-aminobutanoate + pyruvate => succinate semialdehyde + L-alanine (EC 2.6.1.96)
   enzyme: gamma aminobutyrate transaminase, encoded by Pp3c1_32910
2. succinate semialdehyde + H2O + NAD+ => succinate + NADH + 2 H+ (EC 1.2.1.24)
   enzyme: succinate semialdehyde dehydrogenase (NAD+), encoded by Pp3c6_27580, Pp3c26_10958, Pp3c20_21110, Pp3c6_25370, Pp3c1_16240, Pp3c26_10950
   enzyme: succinate-semialdehyde dehydrogenase, encoded by Pp3s58_320

Genes (8): Pp3c1_32910, Pp3c6_27580, Pp3c26_10958, Pp3c20_21110, Pp3c6_25370, Pp3c1_16240, Pp3c26_10950, Pp3s58_320

This is the pathway 4-aminobutanoate degradation IV

Identifier: PWY-6473
Synonyms: GABA metabolism during fruit ripening; 4-aminobutyrate degradation IV; 4-aminobutanoic acid degradation IV
Pathway class: 4-Aminobutanoate Degradation
Evidence in the reference record: computational

Summary (from the reference record of this pathway):
General background: 4-aminobutyrate (syn. γ-aminobutyrate - GABA), a non-protein amino acid represents an important component of the free amino acid pool in plants [PMID 10529826]. It has been demonstrated that GABA is involved in many physiological incidents in plants such as stress protection, contribution to C:N balance, regulation of cytosolic pH, defense against pathogens, and a role of osmoregulation in the cell (for comprehensive review see [PMID 15003233]. In addition a new role has been attributed to GABA, the role of a signaling compound involved in plant glutamate regulation [PMID 14624837] [PMID 15003233]. About the pathway: The degradation of γ:-aminobutyrate (also referred to as GABA shunt) comprises basically three enzymatic steps, a decarboyxlation step from glutamate (compare L-glutamate degradation IV), a transamination step that converts GABA into succinic semialdehyde followed by a dehydrogenase that forms succinate. Succinate than may enter the TCA cycle II (plants and fungi) which is a central component of carbohydrate metabolism. The following enzyme, succinic semialdehyde dehydrogenase (SSADH) can catalyze the turnover of the semialdehyde to succinate either using NAD or NADP as cofactors. So far only the NAD-dependent succinic semialdehyde dehydrogenase has been identified and characterized in <Arabidopsis thaliana [PMID 12740438] [PMID 10517851]. Arabiodpsis mutants deficient in SSADH are characterized by the accumulation of reactive oxygen intermediates (ROI) that causes necrotic lesions and dwarfism. Moreover these plants accumulate γ-hydroxybutyrate a side product which may be the reason for observed aberrant phenotypes indicating a possible relationship between GABA shunt and the occurrence of ROI [PMID 15642352]. About This Pathway 4-aminobutanoate is a neurotransmitter inhibitor and is known to lower the blood pressure in humans [PMID 12627188]. The foods containing 4-aminobutanoate or GABA receives a lot of attention due to their known human health benefits. Wheat germ, wine and chocolate are some of the food products containing 4-aminobutanoate. Several plants synthesize GABA under stress conditions such as anaerobic conditions, low pH, low or high temperatures, darkness, and mechanical manipulation. GABA in plants provides protection against oxidative stress, and is also involved in pollen growth and development. Solanum lycopersicum plants have relatively higher levels of GABA [PMID 17955994], the molecular mechanism underlying GABA accumulation and catabolism is only now being revealed with several enzymes in this pathways being cloned and characterized [PMID 18713763]. It is currently assumed that the main GABA transaminase in plants utilizes pyruvate rather than 2-ketoglutarate. In Arabidopsis thaliana, only the AT3G22200-LER gene, which encodes a pyruvate-dependent transminase (GABA-TP), have been isolated. In an in vitro study, recombinant Arabidopsis GABA-TP used pyruvate and glyoxylate but not 2;-ketoglutarate as an amine acceptor. The GABA contents in flowers of an Arabidopsis GABA-TP-disrupted mutant were 100-fold higher than those measured in wild-type plants [PMID 12859897]. Transaminase activity has also been studied in soybean seeds, rice roots, tobacco leaves, radish mature leaves, tomato leaves and potato tubers, and in all of these cases, pyruvate-dependent activities were 1.2-19 times higher than 2-ketoglutarate-dependent activities [PMID 16658005, 16663565]. The dehydrogenases studied from plants so far appear to prefer NAD [PMID 18713763].
